D-serine degradation

Organism: Citrus sinensis
Source: SweetorangeCyc enzyme list, placed on PMN pathways by enzyme name (computationally predicted pathway/genome database)

Reactions in order:
1. D-serine => 2-aminoprop-2-enoate + H2O (RXN-15581)
   enzyme: D-serine ammonia-lyase (pyruvate-forming), encoded by ORANGE1.1G020236M.G
2. 2-aminoprop-2-enoate => 2-iminopropanoate (RXN-15124; spontaneous)
3. 2-iminopropanoate + H2O => pyruvate + ammonium (EC 3.5.99.10; RXN-15127; spontaneous)
   enzyme: 2-iminopropanoate deaminase, encoded by ORANGE1.1G027808M.G

Genes (2): ORANGE1.1G020236M.G, ORANGE1.1G027808M.G

Identifier: PWY0-1535
Pathway class: D-Amino Acid Degradation
Part of: D-serine metabolism
Linked pathways: D-serine -> serine racemization
Evidence in the reference record: experimental
